EMBL GEMs Celeribacter ethanolicus NH195: Energy Metabolism
Organism: Celeribacter ethanolicus NH195
5 reactions and 8 genes.
The model file names no subsystems; reactions are grouped by the subsystem or pathway that their identifiers have in BiGG, VMH, KEGG or MetaCyc, so a group may be only a fragment of its pathway.

1. NADH dehydrogenase (NADHDH)
   3 H+ [cytosol] + Nicotinamide adenine dinucleotide - reduced [cytosol] + Ubiquinone [cytosol] => Nicotinamide adenine dinucleotide [cytosol] + 2 H+ [extracellular space] + Ubiquinol [cytosol]
   Genes: WP_066711169.1 or WP_066711171.1 or WP_066711173.1 or WP_066711174.1 or WP_066711289.1

2. Succinate dehydrogenase cytochrome b (SUCD3)
   Flavin adenine dinucleotide reduced + Ubiquinone => Flavin adenine dinucleotide oxidized + Ubiquinol  (cytosol)
   Genes: WP_066709550.1

3. Cytochrome-c oxidase (2 protons translocated) periplasm (CYOO2pp), EC 1.9.3.1
   4 H+ [cytosol] + 0.5 O2 [cytosol] + 2 Ferrocytochrome C [cytosol] => H2O [cytosol] + 2 H+ [periplasm] + 2 Ferricytochrome c [cytosol]

4. Cytochrome b Cytochrome c electron transfer (CYTBCYTC)
   Ferrocytochrome c C42H53FeN8O6S2 + Ferricytochrome c <=> Ferricytochrome b + Ferrocytochrome C  (cytosol)
   Genes: WP_066710240.1

5. Cytochrome b Menaquinone oxidoreductase (CYTBMQOR2pp)
   Menaquinol 8 [cytosol] + 2 Ferricytochrome b [cytosol] => Menaquinone 8 [cytosol] + 2 H+ [periplasm] + 2 Ferrocytochrome c C42H53FeN8O6S2 [cytosol]
   Genes: WP_066709570.1